Tetrahydrofolate interconversion in Vibrio alginolyticus NBRC 15630 = ATCC 17749

Class: One-carbon metabolism. Proteins placed by automatic annotation (unreviewed entries).

Member: glycine hydroxymethyltransferase (EC 2.1.2.1). Genes: glyA (N646_2869, A0A2I3CFR9), glyA (N646_4202, A0A2I3CQM9)
  (6R)-5,10-methylene-5,6,7,8-tetrahydrofolate + glycine + H2O = (6S)-5,6,7,8-tetrahydrofolate + L-serine [RHEA:15481]
Member: methylenetetrahydrofolate reductase (NADH) (EC 1.5.1.54); methylenetetrahydrofolate reductase [NAD(P)H] (EC 1.5.1.20). Genes: N646_1858 (A0A2I3CBS3)
  (6S)-5-methyl-5,6,7,8-tetrahydrofolate + NAD(+) = (6R)-5,10-methylene-5,6,7,8-tetrahydrofolate + NADH + H(+) [RHEA:19821]
Member: formate--tetrahydrofolate ligase (EC 6.3.4.3). Genes: fhs (N646_4227, A0A2I3CQS7)
  (6S)-5,6,7,8-tetrahydrofolate + formate + ATP = (6R)-10-formyltetrahydrofolate + ADP + phosphate [RHEA:20221]
Member: methenyltetrahydrofolate cyclohydrolase (EC 3.5.4.9); methylenetetrahydrofolate dehydrogenase (NADP(+)) (EC 1.5.1.5). Genes: folD (N646_3032, A0A2I3CGD5)
  (6R)-5,10-methenyltetrahydrofolate + H2O = (6R)-10-formyltetrahydrofolate + H(+) [RHEA:23700]
  (6R)-5,10-methylene-5,6,7,8-tetrahydrofolate + NADP(+) = (6R)-5,10-methenyltetrahydrofolate + NADPH [RHEA:22812]
